Organism: Tripterygium wilfordii
Source: MapMan bin assignment (PLAZA 5.0)

Di-/tricarboxylate transporter (1):
TWI38G1092

Dicarboxylate:malate antiporter (4):
TWI32G0018, TWI59G1377, TWI60G1385, TWI23G1201

MapMan bin: Solute transport > carrier-mediated transport > IT superfamily > DASS family
Identifier: 24.2.7.1
Parent bin: Solute transport > carrier-mediated transport > IT superfamily
Child terms with annotated genes: Solute transport > carrier-mediated transport > IT superfamily > DASS family > di-/tricarboxylate transporter (TDT) (1); Solute transport > carrier-mediated transport > IT superfamily > DASS family > dicarboxylate:malate antiporter (DIT) (4)
